Organism: Acinetobacter gerneri DSM 14967 = CIP 107464 = MTCC 9824. Proteins placed by automatic annotation (unreviewed entries).

Member: ribonucleoside-diphosphate reductase (EC 1.17.4.1). Genes: F960_03355 (N8ZLY0)
  a 2'-deoxyribonucleoside 5'-diphosphate + [thioredoxin]-disulfide + H2O = a ribonucleoside 5'-diphosphate + [thioredoxin]-dithiol [RHEA:23252]
Other members. Genes: F960_03357 (N8Y6W4)

Pathway: DNA replication (genetic information processing) in Acinetobacter gerneri DSM 14967 = CIP 107464 = MTCC 9824.
